One subsystem of EMBL GEMs Sinomicrobium oceani CGMCC 1 12145, a genome-scale metabolic model of Sinomicrobium oceani CGMCC 1 12145: 19 reactions and 24 genes.
The model file names no subsystems; reactions are grouped by the subsystem or pathway that their identifiers have in BiGG, VMH, KEGG or MetaCyc, so a group may be only a fragment of its pathway.

1. 3-deoxy-D-arabino-heptulosonate 7-phosphate synthetase, EC 2.5.1.54
   D-Erythrose 4-phosphate + H2O + Phosphoenolpyruvate → 2-Dehydro-3-deoxy-D-arabino-heptonate 7-phosphate + Phosphate  (cytosol)
   Genes: WP_072318395.1

2. 3-dehydroquinate synthase, EC 4.2.3.4
   2-Dehydro-3-deoxy-D-arabino-heptonate 7-phosphate → 3-Dehydroquinate + Phosphate  (cytosol)
   Genes: WP_072315476.1 or WP_072317416.1

3. 3-dehydroquinate dehydratase, irreversible, EC 4.2.1.10
   3-Dehydroquinate → 3-Dehydroshikimate + H2O  (cytosol)
   Genes: WP_072318420.1

4. Shikimate dehydrogenase, EC 1.1.1.282
   3-Dehydroshikimate + H+ + NADPH ⇌ NADP+ + Shikimate  (cytosol)
   Genes: WP_072318432.1

5. Shikimate kinase, EC 2.7.1.71
   ATP + Shikimate → ADP + H+ + Shikimate 5-phosphate  (cytosol)
   Genes: WP_072315476.1

6. 3-phosphoshikimate 1-carboxyvinyltransferase, EC 2.5.1.19
   Phosphoenolpyruvate + Shikimate 5-phosphate ⇌ 5-O-(1-Carboxyvinyl)-3-phosphoshikimate + Phosphate  (cytosol)
   Genes: WP_072318389.1

7. Chorismate synthase, EC 4.2.3.5
   5-O-(1-Carboxyvinyl)-3-phosphoshikimate → Chorismate + Phosphate  (cytosol)
   Genes: WP_072315830.1

8. Anthranilate synthase, EC 4.1.3.27
   Chorismate + L-Glutamine → Anthranilate + L-Glutamate + H+ + Pyruvate  (cytosol)
   Genes: WP_072316464.1 or WP_072318981.1 or WP_072318983.1 or (WP_072318982.1 and WP_072318983.1)

9. Anthranilate phosphoribosyltransferase, EC 2.4.2.18
   Anthranilate + 5-Phospho-alpha-D-ribose 1-diphosphate → Diphosphate + N-(5-Phospho-D-ribosyl)anthranilate  (cytosol)
   Genes: WP_072318981.1 or WP_072318983.1

10. Phosphoribosylanthranilate isomerase (irreversible), EC 5.3.1.24
   N-(5-Phospho-D-ribosyl)anthranilate → 1-(2-Carboxyphenylamino)-1-deoxy-D-ribulose 5-phosphate  (cytosol)
   Genes: WP_083564991.1

11. Indole-3-glycerol-phosphate synthase, EC 4.1.1.48
   1-(2-Carboxyphenylamino)-1-deoxy-D-ribulose 5-phosphate + H+ → C'-(3-Indolyl)-glycerol 3-phosphate + CO2 + H2O  (cytosol)
   Genes: WP_072318980.1

12. Tryptophan synthase (indoleglycerol phosphate), EC 4.2.1.20
   C'-(3-Indolyl)-glycerol 3-phosphate + L-Serine → Glyceraldehyde 3-phosphate + H2O + L-Tryptophan  (cytosol)
   Genes: WP_072318977.1 or (WP_072318977.1 and WP_072318978.1)

13. Tryptophan synthase (indoleglycerol phosphate), EC 4.2.1.20
   C'-(3-Indolyl)-glycerol 3-phosphate → Glyceraldehyde 3-phosphate + Indole  (cytosol)
   Genes: WP_072318977.1

14. Tryptophan synthase (indole), EC 4.2.1.20
   Indole + L-Serine → H2O + L-Tryptophan  (cytosol)
   Genes: WP_072318978.1

15. Phenylalanine transaminase, EC 2.6.1.9
   2-Oxoglutarate + L-Phenylalanine ⇌ L-Glutamate + Phenylpyruvate  (cytosol)
   Genes: WP_072315959.1 or WP_072316762.1 or WP_072317611.1 or WP_072317674.1 or WP_072318397.1 or WP_072318919.1 or WP_072319045.1

16. Tyrosine transaminase, EC 2.6.1.1, 2.6.1.5, 2.6.1.57
   2-Oxoglutarate + L-Tyrosine ⇌ 3-(4-Hydroxyphenyl)pyruvate + L-Glutamate  (cytosol)
   Genes: WP_072316762.1 or WP_072317611.1 or WP_072317674.1 or WP_072318397.1 or WP_072318919.1 or WP_072319045.1

17. Chorismate mutase, EC 5.4.99.5
   Chorismate → Prephenate  (cytosol)
   Genes: WP_072318395.1 or WP_072318398.1

18. Prephenate dehydrogenase, EC 1.3.1.12
   NAD+ + Prephenate → 3-(4-Hydroxyphenyl)pyruvate + CO2 + NADH  (cytosol)
   Genes: WP_072318396.1

19. Prephenate dehydratase, EC 4.2.1.91
   H+ + Prephenate → CO2 + H2O + Phenylpyruvate  (cytosol)
   Genes: WP_072318398.1

Subsystem: Tyrosine, Tryptophan, and Phenylalanine Metabolism